Guanine degradation in Comamonas thiooxydans

Class: Purine metabolism. Proteins placed by automatic annotation (unreviewed entries).

Sub-pathway: xanthine from guanine
Step 1 of 1: guanine deaminase (EC 3.5.4.3). Genes: P608_20835 (A0A096D2S7)
  guanine + H2O + H(+) = xanthine + NH4(+) [RHEA:14665]
